MapMan bin: Cell wall organisation > cellulose > cellulose synthase complex (CSC)
Species: Glycine max
Database: MapMan bin assignment (MapMan store resource 533)
Identifier: 21.1.1
Parent bin: Cell wall organisation > cellulose
Child terms with annotated genes: Cell wall organisation > cellulose > cellulose synthase complex (CSC) > CSC components (31); Cell wall organisation > cellulose > cellulose synthase complex (CSC) > CSC assembly (2); Cell wall organisation > cellulose > cellulose synthase complex (CSC) > CSC trafficking (15); Cell wall organisation > cellulose > cellulose synthase complex (CSC) > microtubule-dependent CSC insertion (27); Cell wall organisation > cellulose > cellulose synthase complex (CSC) > secondary cell wall CSC (2)

Cell wall organisation > cellulose > cellulose synthase complex (CSC) > CSC components (31):
- LOC100783162 (cellulose synthase A catalytic subunit 3 [UDP-forming])
- LOC100777278 (cellulose synthase A catalytic subunit 4 [UDP-forming])
- LOC100807219 (cellulose synthase A catalytic subunit 7 [UDP-forming])
- LOC100801955 (cellulose synthase A catalytic subunit 4 [UDP-forming])
- LOC100819146 (cellulose synthase A catalytic subunit 6 [UDP-forming])
- LOC100798759 (cellulose synthase A catalytic subunit 2 [UDP-forming])
- glyma.05g160000
- LOC100779834 (cellulose synthase A catalytic subunit 7 [UDP-forming])
- LOC100804055 (endoglucanase 25)
- LOC100810567 (cellulose synthase A catalytic subunit 1 [UDP-forming])
- LOC100781996 (cellulose synthase A catalytic subunit 4 [UDP-forming])
- LOC100777270 (cellulose synthase A catalytic subunit 7 [UDP-forming])
- LOC100793289 (endoglucanase 25)
- LOC100789617 (cellulose synthase A catalytic subunit 8 [UDP-forming])
- LOC100806522 (cellulose synthase A catalytic subunit 8 [UDP-forming])
- LOC100794019 (endoglucanase 25)
- LOC100790276 (cellulose synthase A catalytic subunit 3 [UDP-forming])
- LOC100780354 (cellulose synthase A catalytic subunit 4 [UDP-forming])
- LOC100798193 (cellulose synthase A catalytic subunit 1 [UDP-forming])
- LOC100784207 (cellulose synthase A catalytic subunit 8 [UDP-forming])
- LOC100799375 (cellulose synthase A catalytic subunit 7 [UDP-forming])
- LOC100794515 (cellulose synthase A catalytic subunit 2 [UDP-forming])
- CEL12 (endo-1,4-beta-glucancase)
- glyma.10g223500
- LOC100789821 (cellulose synthase A catalytic subunit 7 [UDP-forming])
- glyma.06g316700
- LOC100815436 (cellulose synthase A catalytic subunit 7 [UDP-forming])
- LOC100814262 (cellulose synthase A catalytic subunit 3 [UDP-forming])
- LOC100795809 (cellulose synthase A catalytic subunit 2 [UDP-forming])
- LOC100807040 (endoglucanase 12)
- LOC100793104 (cellulose synthase A catalytic subunit 3 [UDP-forming])

Cell wall organisation > cellulose > cellulose synthase complex (CSC) > CSC assembly (2):
LOC100786801, LOC100805551

Cell wall organisation > cellulose > cellulose synthase complex (CSC) > CSC trafficking (15):
- LOC100500141 (uncharacterized membrane protein At1g16860)
- LOC100775520 (uncharacterized membrane protein At1g16860)
- LOC100779945 (protein CANDIDATE G-PROTEIN COUPLED RECEPTOR 7)
- LOC100780877 (protein unc-13 homolog)
- LOC100787919 (protein CANDIDATE G-PROTEIN COUPLED RECEPTOR 7)
- LOC100800587 (protein CANDIDATE G-PROTEIN COUPLED RECEPTOR 7)
- LOC100802026 (protein CANDIDATE G-PROTEIN COUPLED RECEPTOR 7)
- LOC100807593 (uncharacterized membrane protein At1g16860)
- LOC100810132 (uncharacterized membrane protein At1g16860)
- LOC100811083 (protein CANDIDATE G-PROTEIN COUPLED RECEPTOR 7)
- LOC100813299 (protein unc-13 homolog)
- LOC100815429 (protein CANDIDATE G-PROTEIN COUPLED RECEPTOR 7)
- LOC100816401 (protein CANDIDATE G-PROTEIN COUPLED RECEPTOR 7)
- LOC100820076 (uncharacterized membrane protein At1g16860)
- LOC100820095 (uncharacterized membrane protein At1g16860)

Cell wall organisation > cellulose > cellulose synthase complex (CSC) > microtubule-dependent CSC insertion (27):
LOC100794002 LOC100817451 glyma.04g183400 LOC100815100 LOC100790341 LOC100817846 LOC100802585 LOC100783201 LOC100786770 LOC100794697 LOC100786477 LOC100798888 LOC100818900 LOC100788498 LOC100780150 LOC100796864 LOC100811519 LOC100798077 glyma.17g089900 LOC100787957 LOC100816765 LOC100813461 LOC100781737 LOC100789048 LOC100807384
LOC100807370 LOC100787767

Cell wall organisation > cellulose > cellulose synthase complex (CSC) > secondary cell wall CSC (2):
LOC100787272, LOC100788862
